Pentose phosphate pathway in Loigolactobacillus bifermentans DSM 20003

Class: Carbohydrate degradation. Proteins placed by automatic annotation (unreviewed entries).

Sub-pathway: D-ribose 5-phosphate from D-ribulose 5-phosphate (non-oxidative stage)
Step 1 of 1: ribose-5-phosphate isomerase (EC 5.3.1.6). Genes: rpiA (FC07_GL000505, A0A0R1H1Z9)
  aldehydo-D-ribose 5-phosphate = D-ribulose 5-phosphate [RHEA:14657]

Sub-pathway: D-glyceraldehyde 3-phosphate and beta-D-fructose 6-phosphate from D-ribose 5-phosphate and D-xylulose 5-phosphate (non-oxidative stage)
Step 2 of 3: transaldolase (EC 2.2.1.2). Genes: tal (FC07_GL000228, A0A0R1GM99)
  D-sedoheptulose 7-phosphate + D-glyceraldehyde 3-phosphate = D-erythrose 4-phosphate + beta-D-fructose 6-phosphate [RHEA:17053]

Sub-pathway: D-ribulose 5-phosphate from D-glucose 6-phosphate (oxidative stage)
Step 1 of 3: glucose-6-phosphate dehydrogenase (NADP(+)) (EC 1.1.1.49); glucose-6-phosphate dehydrogenase [NAD(P)(+)] (EC 1.1.1.363). Genes: zwf (FC07_GL001094, A0A0R1H9H6)
  D-glucose 6-phosphate + NADP(+) = 6-phospho-D-glucono-1,5-lactone + NADPH + H(+) [RHEA:15841]
Step 3 of 3: phosphogluconate dehydrogenase (NADP(+)-dependent, decarboxylating) (EC 1.1.1.44). Genes: FC07_GL001795 (A0A0R1H054)
  6-phospho-D-gluconate + NADP(+) = D-ribulose 5-phosphate + CO2 + NADPH [RHEA:10116]
